# RNA biosynthesis > transcriptional regulation > transcriptional repression > LEUNIG-SEUSS repressor complex

Organism: Lonicera japonica
Source: MapMan bin assignment (PLAZA 5.0)

RNA biosynthesis > transcriptional regulation > transcriptional repression > LEUNIG-SEUSS repressor complex > component LUG/LUH (7):
Lj2A290G24 Lj2A1132G71 Lj7A638T63 Lj1A1203T32 Lj1C85G3 Lj8A611G44 Lj7C714G8

RNA biosynthesis > transcriptional regulation > transcriptional repression > LEUNIG-SEUSS repressor complex > adapter component SEU/SLK (4):
Lj1A993T68 Lj4A690T48 Lj7C362G7 Lj8A28G36

Identifier: 15.5.51.6
Parent bin: RNA biosynthesis > transcriptional regulation > transcriptional repression
Child terms with annotated genes: RNA biosynthesis > transcriptional regulation > transcriptional repression > LEUNIG-SEUSS repressor complex > component LUG/LUH (7); RNA biosynthesis > transcriptional regulation > transcriptional repression > LEUNIG-SEUSS repressor complex > adapter component SEU/SLK (4)
